Oxidative phosphorylation in Lihuaxuella thermophila

Class: Energy metabolism. Proteins placed by automatic annotation (unreviewed entries).

Member: cytochrome-c oxidase (EC 7.1.1.9). Genes: SAMN05444955_1209 (A0A1H8IYM5)
  4 Fe(II)-[cytochrome c] + O2 + 8 H(+)(in) = 4 Fe(III)-[cytochrome c] + 2 H2O + 4 H(+)(out) [RHEA:11436]
Member. Genes: SAMN05444955_11578 (A0A1H8HXA5)
  2 a quinol + O2 = 2 a quinone + 2 H2O [RHEA:55376]
